Pathway: Sulfur metabolism - Pseudalkalibacillus nanhaiensis
KEGG pathway pnh00920
Organism: Pseudalkalibacillus nanhaiensis (Prokaryotes > Bacteria > Bacilli > Pseudalkalibacillus)
Projected from a reference pathway through KEGG orthologs, so not all of it need apply to this organism.
Only part of this genome's gene assignments is listed here.
Class: Metabolism > Energy metabolism

Cysteine biosynthesis, serine => cysteine (module M00021, complete in this genome)
1. L-Serine => O-Acetyl-L-serine. L-Serine + Acetyl-CoA <=> O-Acetyl-L-serine + CoA (R00586, EC 2.3.1.30). Catalysed by serine O-acetyltransferase: epsC (V1497_00655).
2. O-Acetyl-L-serine + Hydrogen sulfide => L-Cysteine. O-Acetyl-L-serine + Hydrogen sulfide <=> L-Cysteine + Acetate (R00897, EC 2.5.1.47). Catalysed by cysteine synthase: cysK (V1497_00465), cysK (V1497_14355).

Further reactions
* Sulfate <=> Adenylyl sulfate. ATP + Sulfate <=> Diphosphate + Adenylyl sulfate (R00529, EC 2.7.7.4). Catalysed by sulfate adenylyltransferase: sat (V1497_07200).
* Adenylyl sulfate => 3'-Phosphoadenylyl sulfate. ATP + Adenylyl sulfate <=> ADP + 3'-Phosphoadenylyl sulfate (R00509, EC 2.7.1.25). Catalysed by adenylylsulfate kinase: cysC (V1497_07210).
* L-Homoserine => O-Succinyl-L-homoserine. Succinyl-CoA + L-Homoserine <=> CoA + O-Succinyl-L-homoserine (R01777, EC 2.3.1.46). Catalysed by homoserine O-acetyltransferase/O-succinyltransferase: metX (V1497_06050).

Modules complete in this genome
* Cysteine biosynthesis, serine => cysteine (M00021)
